Lelliottia_amnigena_S16_bc16_testmultiplegenomes (TheMEMOLab/SalmonMicrobialGenomeAtlas_SMGA): superpathway of chorismate metabolism
Organism: Lelliottia amnigena
7 reactions and 10 genes.
The model file names no subsystems; reactions are grouped by the subsystem or pathway that their identifiers have in BiGG, VMH, KEGG or MetaCyc, so a group may be only a fragment of its pathway.

reaction | equation | compartment | EC | gene rule | PMID
R_rxn00299: GTP 7 8 8 9 dihydrolase | H2O + GTP -> H+ + Formate + 2-Amino-4-hydroxy-6-(erythro-1,2,3-trihydroxypropyl)dihydropteridine triphosphate | cytosol | 3.5.4.16 | Lelliottia_amnigena_S16_bc16__testmultiplegenomes.RAST.CDS.4023 | -
R_rxn00418: ENTF RXNc | ATP + L-Serine -> Diphosphate + L-seryl-AMP | cytosol | 2.7.7.- | Lelliottia_amnigena_S16_bc16__testmultiplegenomes.RAST.CDS.1231 or Lelliottia_amnigena_S16_bc16__testmultiplegenomes.RAST.CDS.1233 or Lelliottia_amnigena_S16_bc16__testmultiplegenomes.RAST.CDS.1232 | -
R_rxn01093: ATP 2 3 dihydroxybenzoate adenylyltransferase | ATP + 2,3-Dihydroxybenzoate -> Diphosphate + (2,3-Dihydroxybenzoyl)adenylate | cytosol | 2.7.7.58 | Lelliottia_amnigena_S16_bc16__testmultiplegenomes.RAST.CDS.1223 or Lelliottia_amnigena_S16_bc16__testmultiplegenomes.RAST.CDS.1222 | -
R_rxn08333: 1 4 dihydroxy 2 naphthoate octaprenyltransferase | 1,4-Dihydroxy-2-naphthoate + All-trans-Octaprenyl diphosphate -> Diphosphate + CO2 + 2-Demethylmenaquinol 8 | cytosol | 2.5.1.74 | Lelliottia_amnigena_S16_bc16__testmultiplegenomes.RAST.CDS.2523 | -
R_rxn08130: ADOMET DMK METHYLTRANSFER RXNc | S-Adenosyl-L-methionine + 2-Demethylmenaquinol 8 <-> H+ + S-Adenosyl-L-homocysteine + Menaquinol 8 | cytosol | 2.1.1.163 | Lelliottia_amnigena_S16_bc16__testmultiplegenomes.RAST.CDS.2613 | -
R_rxn08353: 5 demethylubiquinone 8 methyltransferase | S-Adenosyl-L-methionine + 2-Octaprenyl-3-methyl-5-hydroxy-6-methoxy-1,4-benzoquinol <-> H+ + S-Adenosyl-L-homocysteine + Ubiquinol-8 | cytosol | 2.1.1.64 | Lelliottia_amnigena_S16_bc16__testmultiplegenomes.RAST.CDS.3964 or Lelliottia_amnigena_S16_bc16__testmultiplegenomes.RAST.CDS.3965 | -
R_rxn09039: 2 OCTAPRENYL METHOXY BENZOQ METH RXNc | S-Adenosyl-L-methionine + 2-Octaprenyl-6-methoxy-1,4-benzoquinol <-> H+ + S-Adenosyl-L-homocysteine + 2-Octaprenyl-3-methyl-6-methoxy- 1,4-benzoquinol | cytosol | 2.1.1.201 | Lelliottia_amnigena_S16_bc16__testmultiplegenomes.RAST.CDS.2613 | -

Genes: Lelliottia_amnigena_S16_bc16__testmultiplegenomes.RAST.CDS.4023, Lelliottia_amnigena_S16_bc16__testmultiplegenomes.RAST.CDS.1231, Lelliottia_amnigena_S16_bc16__testmultiplegenomes.RAST.CDS.1233, Lelliottia_amnigena_S16_bc16__testmultiplegenomes.RAST.CDS.1232, Lelliottia_amnigena_S16_bc16__testmultiplegenomes.RAST.CDS.1223, Lelliottia_amnigena_S16_bc16__testmultiplegenomes.RAST.CDS.1222, Lelliottia_amnigena_S16_bc16__testmultiplegenomes.RAST.CDS.2613, Lelliottia_amnigena_S16_bc16__testmultiplegenomes.RAST.CDS.2523, Lelliottia_amnigena_S16_bc16__testmultiplegenomes.RAST.CDS.3964, Lelliottia_amnigena_S16_bc16__testmultiplegenomes.RAST.CDS.3965